# Protein export - Lactococcus garvieae Lg2
KEGG pathway lgv03060
Organism: Lactococcus garvieae Lg2 (Prokaryotes > Bacteria > Bacilli > Lactococcus)
Genes are placed on KEGG's reference pathway by orthology. The organism may not use every step.
Class: Genetic Information Processing > Folding, sorting and degradation

Genes
  LCGL_0177: preprotein translocase subunit SecY [K03076]
  LCGL_0148: preprotein translocase subunit SecE [K03073]
  LCGL_0748: preprotein translocase subunit SecG [K03075]
  LCGL_1490: preprotein translocase YajC subunit [K03210]
  LCGL_1855: preprotein translocase [K03210]
  LCGL_0069: conserved hypothetical protein [K03217]
  LCGL_1597: conserved hypothetical protein [K03217]
  LCGL_0062: preprotein translocase subunit SecA [K03070; EC 7.4.2.8]
  LCGL_1090: truncated preprotein translocase SecA [K03070; EC 7.4.2.8]
  LCGL_0676: signal recognition particle protein [K03106; EC 3.6.5.4]
  LCGL_0708: cell division protein FtsY [K03110]
  LCGL_1431: arsenical pump-driving ATPase [K01551; EC 7.3.2.7, 7.3.-.-]
  LCGL_1953: signal peptidase I [K03100; EC 3.4.21.89]
  LCGL_0865: lipoprotein signal peptidase [K03101; EC 3.4.23.36]
